# Phosphatidylinositol signaling system - Zootermopsis nevadensis (dampwood termite)
KEGG pathway zne04070
Organism: Zootermopsis nevadensis (dampwood termite) (Eukaryotes > Animals > Insects > other Insecta)
The steps and any description are KEGG's general ones. This genome's genes are matched to them by orthology.
Class: Environmental Information Processing > Signal transduction

Reactions
1D-myo-Inositol 3-phosphate => myo-Inositol. 1D-myo-Inositol 3-phosphate + H2O <=> myo-Inositol + Orthophosphate (R01187, EC 3.1.3.25). Catalysed by myo-inositol-1(or 4)-monophosphatase: 110841441, 110828473.
myo-Inositol + CDP-diacylglycerol => 1-Phosphatidyl-D-myo-inositol. CDP-diacylglycerol + myo-Inositol <=> CMP + 1-Phosphatidyl-D-myo-inositol (R01802, EC 2.7.8.11). Catalysed by CDP-diacylglycerol--inositol 3-phosphatidyltransferase: Pis (110836583).
1-Phosphatidyl-D-myo-inositol => 1,2-Diacyl-sn-glycerol + Inositol 1-phosphate. 1-Phosphatidyl-D-myo-inositol + H2O <=> Inositol 1-phosphate + 1,2-Diacyl-sn-glycerol (R03332, EC 3.1.4.11). Catalysed by phosphatidylinositol phospholipase C, gamma-1: sl (110834677); phosphatidylinositol phospholipase C, delta: 110830423; phosphatidylinositol phospholipase C, beta: Plc21C (110828821), norpA (110832873); phosphatidylinositol phospholipase C, epsilon: 110832898.
Inositol 1-phosphate => myo-Inositol. Inositol 1-phosphate + H2O <=> myo-Inositol + Orthophosphate (R01185, EC 3.1.3.25). Catalysed by myo-inositol-1(or 4)-monophosphatase: 110841441, 110828473.
1,2-Diacyl-sn-glycerol => Phosphatidate. ATP + 1,2-Diacyl-sn-glycerol <=> ADP + Phosphatidate (R02240, EC 2.7.1.107). Catalysed by diacylglycerol kinase (ATP): 110828800, Dgk (110831589), rdgA (110833877), 110829550, Dgkepsilon (110837638).
Phosphatidate => CDP-diacylglycerol. CTP + Phosphatidate <=> Diphosphate + CDP-diacylglycerol (R01799, EC 2.7.7.41). Catalysed by phosphatidate cytidylyltransferase: Cds (110837309).
1-Phosphatidyl-D-myo-inositol => 1-Phosphatidyl-1D-myo-inositol 4-phosphate. ATP + 1-Phosphatidyl-D-myo-inositol <=> ADP + 1-Phosphatidyl-1D-myo-inositol 4-phosphate (R03361, EC 2.7.1.67). Catalysed by phosphatidylinositol 4-kinase A: Pi4KIIIalpha (110839531); phosphatidylinositol 4-kinase type 2: Pi4KIIalpha (110841333); phosphatidylinositol 4-kinase B: fwd (110838426).
1-Phosphatidyl-1D-myo-inositol 4-phosphate => 1-Phosphatidyl-D-myo-inositol 4,5-bisphosphate. ATP + 1-Phosphatidyl-1D-myo-inositol 4-phosphate <=> ADP + 1-Phosphatidyl-D-myo-inositol 4,5-bisphosphate (R03469, EC 2.7.1.68). Catalysed by 1-phosphatidylinositol-4-phosphate 5-kinase: 110837965.
1-Phosphatidyl-D-myo-inositol 4,5-bisphosphate => D-myo-Inositol 1,4,5-trisphosphate + 1,2-Diacyl-sn-glycerol. 1-Phosphatidyl-D-myo-inositol 4,5-bisphosphate + H2O <=> D-myo-Inositol 1,4,5-trisphosphate + 1,2-Diacyl-sn-glycerol (R03435, EC 3.1.4.11). Catalysed by phosphatidylinositol phospholipase C, gamma-1: sl; phosphatidylinositol phospholipase C, delta: 110830423; phosphatidylinositol phospholipase C, beta: Plc21C, norpA; phosphatidylinositol phospholipase C, epsilon: 110832898.
D-myo-Inositol 1,4,5-trisphosphate => 1D-myo-Inositol 1,4-bisphosphate. D-myo-Inositol 1,4,5-trisphosphate + H2O <=> 1D-myo-Inositol 1,4-bisphosphate + Orthophosphate (R03394, EC 3.1.3.56). Catalysed by inositol polyphosphate 5-phosphatase INPP5A: 5PtaseI (110832793).
1D-myo-Inositol 1,4-bisphosphate => myo-Inositol 4-phosphate. 1D-myo-Inositol 1,3,4-trisphosphate + H2O <=> D-myo-Inositol 3,4-bisphosphate + Orthophosphate (R03427, EC 3.1.3.57). Catalysed by inositol polyphosphate 1-phosphatase: Ipp (110831304).
myo-Inositol 4-phosphate => myo-Inositol. myo-Inositol 4-phosphate + H2O <=> myo-Inositol + Orthophosphate (R01186, EC 3.1.3.25). Catalysed by myo-inositol-1(or 4)-monophosphatase: 110841441, 110828473.
D-myo-Inositol 1,4,5-trisphosphate => 1D-myo-Inositol 1,3,4,5-tetrakisphosphate. ATP + D-myo-Inositol 1,4,5-trisphosphate <=> ADP + 1D-myo-Inositol 1,3,4,5-tetrakisphosphate (R03433, EC 2.7.1.127). Catalysed by 1D-myo-inositol-triphosphate 3-kinase: IP3K2 (110830565), IP3K1 (110840803).
1D-myo-Inositol 1,3,4,5-tetrakisphosphate => 1D-myo-Inositol 1,3,4-trisphosphate. 1D-myo-Inositol 1,3,4,5-tetrakisphosphate + H2O <=> 1D-myo-Inositol 1,3,4-trisphosphate + Orthophosphate (R03430, EC 3.1.3.56). Catalysed by inositol polyphosphate 5-phosphatase INPP5A: 5PtaseI.
1D-myo-Inositol 1,3,4-trisphosphate => D-myo-Inositol 3,4-bisphosphate. 1D-myo-Inositol 1,4-bisphosphate + H2O <=> myo-Inositol 4-phosphate + Orthophosphate (R03393, EC 3.1.3.57). Catalysed by inositol polyphosphate 1-phosphatase: Ipp.
1D-myo-Inositol 1,3,4-trisphosphate => 1D-myo-Inositol 1,3,4,6-tetrakisphosphate. ATP + 1D-myo-Inositol 1,3,4-trisphosphate <=> ADP + 1D-myo-Inositol 1,3,4,6-tetrakisphosphate (R03429, EC 2.7.1.159). Catalysed by inositol-1,3,4-trisphosphate 5/6-kinase / inositol-tetrakisphosphate 1-kinase: 110837839.
1D-myo-Inositol 1,3,4,6-tetrakisphosphate => 1D-myo-Inositol 1,3,4,5,6-pentakisphosphate. ATP + 1D-myo-Inositol 1,3,4,6-tetrakisphosphate <=> ADP + 1D-myo-Inositol 1,3,4,5,6-pentakisphosphate (R03478, EC 2.7.1.140). Catalysed by inositol-polyphosphate multikinase: Ipk2 (110831036).
1D-myo-Inositol 1,3,4,5,6-pentakisphosphate => Phytic acid. Phytic acid + ADP <=> 1D-myo-Inositol 1,3,4,5,6-pentakisphosphate + ATP (R05202, EC 2.7.1.158). Catalysed by inositol-pentakisphosphate 2-kinase: Ipk1 (110828228).
Phytic acid => 1-Diphosinositol pentakisphosphate. ATP + Phytic acid <=> ADP + 1-Diphosinositol pentakisphosphate (R05799, EC 2.7.4.24). Catalysed by inositol-hexakisphosphate/diphosphoinositol-pentakisphosphate 1-kinase: l(1)G0196 (110840397).
1-Diphosinositol pentakisphosphate => 1D-myo-Inositol 1,5-bis(diphosphate) 2,3,4,6-tetrakisphosphate. ATP + 1-Diphosinositol pentakisphosphate <=> ADP + 1D-myo-Inositol 1,5-bis(diphosphate) 2,3,4,6-tetrakisphosphate (R10548, EC 2.7.4.21). Catalysed by inositol-hexakisphosphate 5-kinase: Ip6k (110838628), 110830008.
Phytic acid => 5-PP-InsP5. ATP + Phytic acid <=> ADP + 5-PP-InsP5 (R09087, EC 2.7.4.21). Catalysed by inositol-hexakisphosphate 5-kinase: Ip6k, 110830008.
5-PP-InsP5 => 1D-myo-Inositol 1,5-bis(diphosphate) 2,3,4,6-tetrakisphosphate. ATP + 5-PP-InsP5 <=> ADP + 1D-myo-Inositol 1,5-bis(diphosphate) 2,3,4,6-tetrakisphosphate (R08964, EC 2.7.4.24). Catalysed by inositol-hexakisphosphate/diphosphoinositol-pentakisphosphate 1-kinase: l(1)G0196.
1D-myo-Inositol 1,3,4,5-tetrakisphosphate => 1D-myo-Inositol 1,3,4,5,6-pentakisphosphate. ATP + 1D-myo-Inositol 1,3,4,5-tetrakisphosphate <=> ADP + 1D-myo-Inositol 1,3,4,5,6-pentakisphosphate (R10953, EC 2.7.1.151). Catalysed by inositol-polyphosphate multikinase: Ipk2.
D-myo-Inositol 1,4,5-trisphosphate => 1D-myo-Inositol 1,4,5,6-tetrakisphosphate. ATP + D-myo-Inositol 1,4,5-trisphosphate <=> ADP + 1D-myo-Inositol 1,4,5,6-tetrakisphosphate (R05800, EC 2.7.1.151). Catalysed by inositol-polyphosphate multikinase: Ipk2.
1D-myo-Inositol 1,4,5,6-tetrakisphosphate => 1D-myo-Inositol 1,3,4,5,6-pentakisphosphate. ATP + 1D-myo-Inositol 1,4,5,6-tetrakisphosphate <=> ADP + 1D-myo-Inositol 1,3,4,5,6-pentakisphosphate (R05801, EC 2.7.1.151). Catalysed by inositol-polyphosphate multikinase: Ipk2.
1-Phosphatidyl-D-myo-inositol 4,5-bisphosphate => 1-Phosphatidyl-1D-myo-inositol 4-phosphate. 1-Phosphatidyl-D-myo-inositol 4,5-bisphosphate + H2O <=> 1-Phosphatidyl-1D-myo-inositol 4-phosphate + Orthophosphate (R04404, EC 3.1.3.36). Catalysed by inositol polyphosphate 5-phosphatase INPP5B/F: Ocrl (110835651); inositol polyphosphate 5-phosphatase INPP5E: INPP5E (110827627); synaptojanin: Synj (110826578).
1-Phosphatidyl-1D-myo-inositol 4-phosphate => 1-Phosphatidyl-1D-myo-inositol 3,4-bisphosphate. ATP + 1-Phosphatidyl-1D-myo-inositol 4-phosphate <=> ADP + 1-Phosphatidyl-1D-myo-inositol 3,4-bisphosphate (R05795, EC 2.7.1.154). Catalysed by phosphatidylinositol-4-phosphate 3-kinase: Pi3K68D (110830244); phosphoinositide-3-kinase regulatory subunit alpha/beta/delta: 110831146, 110834562.
1-Phosphatidyl-1D-myo-inositol 3-phosphate => 1-Phosphatidyl-D-myo-inositol. 1-Phosphatidyl-1D-myo-inositol 3-phosphate + H2O <=> 1-Phosphatidyl-D-myo-inositol + Orthophosphate (R03363, EC 3.1.3.67). Catalysed by phosphatidylinositol-3,4,5-trisphosphate 3-phosphatase and dual-specificity protein phosphatase PTEN: Pten (110831106).
1-Phosphatidyl-D-myo-inositol => 1-Phosphatidyl-1D-myo-inositol 3-phosphate. ATP + 1-Phosphatidyl-D-myo-inositol <=> ADP + 1-Phosphatidyl-1D-myo-inositol 3-phosphate (R03362, EC 2.7.1.137, 2.7.1.154). Catalysed by phosphatidylinositol 3-kinase: Pi3K59F (110837047); phosphatidylinositol-4-phosphate 3-kinase: Pi3K68D; phosphoinositide-3-kinase regulatory subunit alpha/beta/delta: 110831146, 110834562.
1-Phosphatidyl-1D-myo-inositol 3-phosphate => 1-Phosphatidyl-1D-myo-inositol 3,5-bisphosphate. ATP + 1-Phosphatidyl-1D-myo-inositol 3-phosphate <=> ADP + 1-Phosphatidyl-1D-myo-inositol 3,5-bisphosphate (R05802, EC 2.7.1.150). Catalysed by 1-phosphatidylinositol-3-phosphate 5-kinase: fab1 (110829128).
1-Phosphatidyl-1D-myo-inositol 3,5-bisphosphate => 1-Phosphatidyl-1D-myo-inositol 5-phosphate. 1-Phosphatidyl-1D-myo-inositol 3,5-bisphosphate + H2O <=> 1-Phosphatidyl-1D-myo-inositol 5-phosphate + Orthophosphate (R10928, EC 3.1.3.95). Catalysed by myotubularin-related protein 1/2: mtm (110831164); myotubularin-related protein 3/4: 110830811; myotubularin-related protein 6/7/8: Mtmr6 (110832089); myotubularin-related protein 14: EDTP (110835698).
1-Phosphatidyl-1D-myo-inositol 5-phosphate => 1-Phosphatidyl-D-myo-inositol 4,5-bisphosphate. ATP + 1-Phosphatidyl-1D-myo-inositol 5-phosphate <=> ADP + 1-Phosphatidyl-D-myo-inositol 4,5-bisphosphate (R05803, EC 2.7.1.149). Catalysed by 1-phosphatidylinositol-5-phosphate 4-kinase: PIP4K (110839209).
1-Phosphatidyl-D-myo-inositol 4,5-bisphosphate => Phosphatidylinositol-3,4,5-trisphosphate. ATP + 1-Phosphatidyl-D-myo-inositol 4,5-bisphosphate <=> ADP + Phosphatidylinositol-3,4,5-trisphosphate (R04545, EC 2.7.1.153). Catalysed by phosphatidylinositol-4,5-bisphosphate 3-kinase catalytic subunit alpha/beta/delta: Pi3K92E (110828562); phosphoinositide-3-kinase regulatory subunit alpha/beta/delta: 110831146, 110834562.
Phosphatidylinositol-3,4,5-trisphosphate => 1-Phosphatidyl-D-myo-inositol 4,5-bisphosphate. Phosphatidylinositol-3,4,5-trisphosphate + H2O <=> 1-Phosphatidyl-D-myo-inositol 4,5-bisphosphate + Orthophosphate (R04513, EC 3.1.3.67). Catalysed by phosphatidylinositol-3,4,5-trisphosphate 3-phosphatase and dual-specificity protein phosphatase PTEN: Pten.
1-Phosphatidyl-D-myo-inositol 4,5-bisphosphate => 1-Phosphatidyl-1D-myo-inositol 5-phosphate. 1-Phosphatidyl-D-myo-inositol 4,5-bisphosphate + H2O <=> 1-Phosphatidyl-1D-myo-inositol 5-phosphate + Orthophosphate (R08981, EC 3.1.3.78). Catalysed by phosphatidylinositol-4,5-bisphosphate 4-phosphatase: 110834071.
Phosphatidylinositol-3,4,5-trisphosphate => 1-Phosphatidyl-1D-myo-inositol 3,4-bisphosphate. Phosphatidylinositol-3,4,5-trisphosphate + H2O <=> 1-Phosphatidyl-1D-myo-inositol 3,4-bisphosphate + Orthophosphate (R09827, EC 3.1.3.36). Catalysed by inositol polyphosphate 5-phosphatase INPP5B/F: Ocrl; inositol polyphosphate 5-phosphatase INPP5E: INPP5E; synaptojanin: Synj.
1-Phosphatidyl-1D-myo-inositol 4-phosphate => 1,2-Diacyl-sn-glycerol + 1D-myo-Inositol 1,4-bisphosphate. 1-Phosphatidyl-1D-myo-inositol 4-phosphate + H2O <=> 1D-myo-Inositol 1,4-bisphosphate + 1,2-Diacyl-sn-glycerol (R10952, EC 3.1.4.11). Catalysed by phosphatidylinositol phospholipase C, gamma-1: sl; phosphatidylinositol phospholipase C, delta: 110830423; phosphatidylinositol phospholipase C, beta: Plc21C, norpA; phosphatidylinositol phospholipase C, epsilon: 110832898.
1-Phosphatidyl-1D-myo-inositol 4-phosphate => 1-Phosphatidyl-D-myo-inositol. 1-Phosphatidyl-1D-myo-inositol 4-phosphate + H2O <=> 1-Phosphatidyl-D-myo-inositol + Orthophosphate (R11680, EC 3.1.3.-). Catalysed by phosphatidylinositol 4-phosphatase: Sac1 (110829178); phosphatidylinositol 4-phosphatase: sp3 (110830214).
1-Phosphatidyl-D-myo-inositol => 1-Phosphatidyl-1D-myo-inositol 5-phosphate. ATP + 1-Phosphatidyl-D-myo-inositol <=> ADP + 1-Phosphatidyl-1D-myo-inositol 5-phosphate (R10951, EC 2.7.1.150). Catalysed by 1-phosphatidylinositol-3-phosphate 5-kinase: fab1.

Other genes on the map
110831630: putative inositol monophosphatase 3 [K15759; EC 3.1.3.7]
Itpr (110831932): inositol 1,4,5-trisphosphate receptor [K04958]
Pkc53E (110835611): protein kinase C, brain isozyme-like isoform X1 [K02677; EC 2.7.11.13]
110839523: LOW QUALITY PROTEIN: neo-calmodulin-like [K02183]
110831847: calmodulin [K02183]
110830525: calmodulin-like protein 4 [K02183]
Eip63F-1 (110840896): calcium-binding protein E63-1 isoform X1 [K02183]
